Disease: urethral stricture
Species: Mus musculus
Database: Rat Genome Database disease ontology annotations
Description: Narrowing of any part of the URETHRA. It is characterized by decreased urinary stream and often other obstructive voiding symptoms.
Identifier: DOID:1829
Synonyms: Anterior Urethral Stricture; anterior urethral strictures; Posterior Urethral Stricture; posterior urethral strictures; Urethral Stenoses; urethral stenosis
Parent terms: is a urethral obstruction
Evidence codes: ISO sequence orthology

Genes annotated directly (4):
- Trrap (transformation/transcription domain-associated protein): ISO from ClinVar
- Sin3a (SIN3 transcription regulator family member A): ISO from ClinVar
- Ep300 (E1A binding protein p300): ISO from ClinVar PMID:25741868
- Flna (filamin, alpha): ISO from ClinVar PMID:25741868
